A KEGG organism pathway
Organism: Streptomyces peucetius subsp. caesius (Prokaryotes > Bacteria > Actinomycetota > Streptomyces)
Genes are placed on KEGG's reference pathway by orthology. The organism may not use every step.

Genes
CGZ69_05400: 16S ribosomal RNA [K01977]
CGZ69_07635: 16S ribosomal RNA [K01977]
CGZ69_13590: 16S ribosomal RNA [K01977]
CGZ69_16925: 16S ribosomal RNA [K01977]
CGZ69_20135: 16S ribosomal RNA [K01977]
CGZ69_26740: 16S ribosomal RNA [K01977]
CGZ69_05395: 23S ribosomal RNA [K01980]
CGZ69_07630: 23S ribosomal RNA [K01980]
CGZ69_13585: 23S ribosomal RNA [K01980]
CGZ69_16920: 23S ribosomal RNA [K01980]
CGZ69_20140: 23S ribosomal RNA [K01980]
CGZ69_26745: 23S ribosomal RNA [K01980]
rrf (CGZ69_05390): 5S ribosomal RNA [K01985]
rrf (CGZ69_07625): 5S ribosomal RNA [K01985]
rrf (CGZ69_13580): 5S ribosomal RNA [K01985]
rrf (CGZ69_16915): 5S ribosomal RNA [K01985]
rrf (CGZ69_20145): 5S ribosomal RNA [K01985]
rrf (CGZ69_26750): 5S ribosomal RNA [K01985]
CGZ69_08525: 30S ribosomal protein S1 [K02945]
rpsB (CGZ69_26255): 30S ribosomal protein S2 [K02967]
CGZ69_21105: 30S ribosomal protein S3 [K02982]
CGZ69_05995: 30S ribosomal protein S4 [K02986]
CGZ69_21165: 30S ribosomal protein S5 [K02988]
CGZ69_17805: 30S ribosomal protein S6 [K02990]
CGZ69_21030: 30S ribosomal protein S7 [K02992]
rpsH (CGZ69_21150): 30S ribosomal protein S8 [K02994]
CGZ69_21255: 30S ribosomal protein S9 [K02996]
CGZ69_21070: 30S ribosomal protein S10 [K02946]
CGZ69_21210: 30S ribosomal protein S11 [K02948]
CGZ69_21025: 30S ribosomal protein S12 [K02950]
CGZ69_21205: 30S ribosomal protein S13 [K02952]
CGZ69_19710: 30S ribosomal protein S14 [K02954]
CGZ69_21140: type Z 30S ribosomal protein S14 [K02954]
CGZ69_26685: 30S ribosomal protein S15 [K02956]
CGZ69_26055: 30S ribosomal protein S16 [K02959]
CGZ69_21120: 30S ribosomal protein S17 [K02961]
rpsR (CGZ69_17795): 30S ribosomal protein S18 [K02963]
rpsR (CGZ69_19735): 30S ribosomal protein S18 [K02963]
CGZ69_21095: 30S ribosomal protein S19 [K02965]
CGZ69_11585: 30S ribosomal protein S20 [K02968]
CGZ69_20995: 50S ribosomal protein L1 [K02863]
CGZ69_21090: 50S ribosomal protein L2 [K02886]
CGZ69_21075: 50S ribosomal protein L3 [K02906]
CGZ69_21080: 50S ribosomal protein L4 [K02926]
CGZ69_21135: 50S ribosomal protein L5 [K02931]
CGZ69_21155: 50S ribosomal protein L6 [K02933]
CGZ69_17790: 50S ribosomal protein L9 [K02939]
CGZ69_21000: 50S ribosomal protein L10 [K02864]
rplK (CGZ69_20990): 50S ribosomal protein L11 [K02867]
CGZ69_21005: 50S ribosomal protein L7/L12 [K02935]
CGZ69_21250: 50S ribosomal protein L13 [K02871]
CGZ69_21125: 50S ribosomal protein L14 [K02874]
CGZ69_21175: 50S ribosomal protein L15 [K02876]
CGZ69_21110: 50S ribosomal protein L16 [K02878]
CGZ69_21220: 50S ribosomal protein L17 [K02879]
CGZ69_21160: 50S ribosomal protein L18 [K02881]
CGZ69_26075: 50S ribosomal protein L19 [K02884]
CGZ69_06485: 50S ribosomal protein L20 [K02887]
rplU (CGZ69_11805): 50S ribosomal protein L21 [K02888]
CGZ69_21100: 50S ribosomal protein L22 [K02890]
CGZ69_21085: 50S ribosomal protein L23 [K02892]
CGZ69_21130: 50S ribosomal protein L24 [K02895]
CGZ69_14245: 50S ribosomal protein L25/general stress protein Ctc [K02897]
CGZ69_11800: 50S ribosomal protein L27 [K02899]
rpmB (CGZ69_19715): 50S ribosomal protein L28 [K02902]
rpmB (CGZ69_25910): 50S ribosomal protein L28 [K02902]
CGZ69_21115: 50S ribosomal protein L29 [K02904]
CGZ69_21170: 50S ribosomal protein L30 [K02907]
CGZ69_19725: 50S ribosomal protein L31 [K02909]
CGZ69_24650: 50S ribosomal protein L31 [K02909]
rpmF (CGZ69_03100): 50S ribosomal protein L32 [K02911]
CGZ69_25955: 50S ribosomal protein L32 [K02911]
rpmG (CGZ69_19720): 50S ribosomal protein L33 [K02913]
rpmG (CGZ69_20925): 50S ribosomal protein L33 [K02913]
CGZ69_17940: 50S ribosomal protein L34 [K02914]
CGZ69_06490: 50S ribosomal protein L35 [K02916]
CGZ69_21200: 50S ribosomal protein L36 [K02919]

The pathway described above: Ribosome - Streptomyces peucetius subsp. caesius
KEGG pathway speu03010
Class: Genetic Information Processing > Translation
